Lipid metabolism > glycerolipid biosynthesis > triacylglycerol > phospholipid:diacylglycerol acyltransferase activities > phospholipid:diacylglycerol acyltransferase (PDAT)
Prasinoderma coloniale, MapMan bin assignment (PLAZA 5.0)

Identifier: 5.2.3.2.1
Parent bin: Lipid metabolism > glycerolipid biosynthesis > triacylglycerol > phospholipid:diacylglycerol acyltransferase activities

Genes assigned to this bin (1):
- PRCOL_00006657
